Pathway: Arginine biosynthesis - Mycoplasma crocodyli
KEGG pathway mcd00220
Organism: Mycoplasma crocodyli (Prokaryotes > Bacteria > Mycoplasmatota > Mycoplasma)
Projected from a reference pathway through KEGG orthologs, so not all of it need apply to this organism.
Class: Metabolism > Amino acid metabolism

Reactions:
* Carbamoyl phosphate => L-Citrulline. Carbamoyl phosphate + L-Ornithine <=> Orthophosphate + L-Citrulline (R01398, EC 2.1.3.3). Catalysed by ornithine carbamoyltransferase: argF (MCRO_0626).
* Ammonia <=> Carbamoyl phosphate. ATP + Ammonia + HCO3- <=> ADP + Carbamoyl phosphate + H2O (R00150, EC 2.7.2.2). Catalysed by carbamate kinase: arcC (MCRO_0625).
* L-Arginine <=> L-Citrulline. L-Arginine + H2O <=> L-Citrulline + Ammonia (R00552, EC 3.5.3.6). Catalysed by arginine deiminase: arcA (MCRO_0627).
